Porphyrin metabolism - Varroa destructor (honeybee mite)
KEGG pathway vde00860
Organism: Varroa destructor (honeybee mite) (Eukaryotes > Animals > other Arthropods > Chelicerates)
Projected from a reference pathway through KEGG orthologs, so not all of it need apply to this organism.
Class: Metabolism > Metabolism of cofactors and vitamins

[Heme biosynthesis, plants and bacteria, glutamate => heme (module M00121, partly present)]
Step 1: L-Glutamate => L-Glutamyl-tRNA(Glu). tRNA(Glu) + L-Glutamate + ATP <=> L-Glutamyl-tRNA(Glu) + Diphosphate + AMP (R05578, EC 6.1.1.17). Catalysed by glutamyl-tRNA synthetase: GluRS-m (111249261); bifunctional glutamyl/prolyl-tRNA synthetase: GluProRS (111243551).
Step 2: L-Glutamyl-tRNA(Glu) => (S)-4-Amino-5-oxopentanoate. Reaction R04109. No gene is listed for this step.
Step 3: (S)-4-Amino-5-oxopentanoate => 5-Aminolevulinate. Reaction R02272. No gene is listed for this step.
Step 4: 5-Aminolevulinate => Porphobilinogen. 2 5-Aminolevulinate <=> Porphobilinogen + 2 H2O (R00036, EC 4.2.1.24). Catalysed by porphobilinogen synthase: Pbgs (111251403).
Step 5: Porphobilinogen => Hydroxymethylbilane. 4 Porphobilinogen + H2O <=> Hydroxymethylbilane + 4 Ammonia (R00084, EC 2.5.1.61). Catalysed by hydroxymethylbilane synthase: Hmbs (111243923).
Step 6: Hydroxymethylbilane => Uroporphyrinogen III. Reaction R03165. No gene is listed for this step.
Step 7: Uroporphyrinogen III => Coproporphyrinogen III. Uroporphyrinogen III <=> Coproporphyrinogen III + 4 CO2 (R03197, EC 4.1.1.37). Catalysed by uroporphyrinogen decarboxylase: Urod (111248325).
Step 8: Coproporphyrinogen III => Protoporphyrinogen IX. Coproporphyrinogen III + Oxygen <=> Protoporphyrinogen IX + 2 CO2 + 2 H2O (R03220, EC 1.3.3.3). Catalysed by coproporphyrinogen III oxidase: Coprox (111252290).
Step 9: Protoporphyrinogen IX => Protoporphyrin. Protoporphyrinogen IX + 3 Oxygen <=> Protoporphyrin + 3 Hydrogen peroxide (R03222, EC 1.3.3.4). Catalysed by protoporphyrinogen/coproporphyrinogen III oxidase: Ppox (111247726).
Step 10: Protoporphyrin => Heme. Protoporphyrin + Fe2+ <=> Heme + 2 H+ (R00310, EC 4.98.1.1). Catalysed by protoporphyrin/coproporphyrin ferrochelatase: FeCH (111246620).

[Heme biosynthesis, bacteria, glutamyl-tRNA => coproporphyrin III => heme (module M00926, partly present)]
Step 1: L-Glutamyl-tRNA(Glu) => (S)-4-Amino-5-oxopentanoate. Reaction R04109. No gene is listed for this step.
Step 2: (S)-4-Amino-5-oxopentanoate => 5-Aminolevulinate. Reaction R02272. No gene is listed for this step.
Step 3: 5-Aminolevulinate => Porphobilinogen. Reaction R00036 (Pbgs), as in step 4 of module M00121.
Step 4: Porphobilinogen => Hydroxymethylbilane. Reaction R00084 (Hmbs), as in step 5 of module M00121.
Step 5: Hydroxymethylbilane => Uroporphyrinogen III. Reaction R03165. No gene is listed for this step.
Step 6: Uroporphyrinogen III => Coproporphyrinogen III. Reaction R03197 (Urod), as in step 7 of module M00121.
Step 7: Coproporphyrinogen III => Coproporphyrin III. Coproporphyrinogen III + 3 Oxygen <=> Coproporphyrin III + 3 Hydrogen peroxide (R04178, EC 1.3.3.15). Catalysed by protoporphyrinogen/coproporphyrinogen III oxidase: Ppox.
Step 8: Coproporphyrin III => Fe-coproporphyrin III. Fe-coproporphyrin III + 2 H+ <=> Coproporphyrin III + Fe2+ (R11329, EC 4.99.1.9). Catalysed by protoporphyrin/coproporphyrin ferrochelatase: FeCH.
Step 9: Fe-coproporphyrin III => Heme. Reaction R11522. No gene is listed for this step.

[Further reactions]
* Glycine => 5-Aminolevulinate. Succinyl-CoA + Glycine <=> 5-Aminolevulinate + CoA + CO2 (R00830, EC 2.3.1.37). Catalysed by 5-aminolevulinate synthase: 111251695, 111253557.
* Uroporphyrinogen I => Coproporphyrinogen I. Uroporphyrinogen I <=> Coproporphyrinogen I + 4 CO2 (R04972, EC 4.1.1.37). Catalysed by uroporphyrinogen decarboxylase: Urod.
* Fe2+ => Fe3+. Oxygen + 4 Fe2+ + 4 H+ <=> 4 Fe3+ + 2 H2O (R00078, EC 1.16.3.1). Catalysed by ferritin heavy chain: 111251481, 111242833; frataxin: 111247876.
* Bilirubin beta-diglucuronide => D-Urobilinogen. Bilirubin beta-diglucuronide + 2 H2O + 3 Reduced acceptor <=> D-Urobilinogen + 2 D-Glucuronate + 3 Acceptor (R04979, EC 3.2.1.31). Catalysed by beta-glucuronidase: 111244572.
* Heme => Cytochrome c. Cytochrome c <=> Apocytochrome c + Heme (R02480, EC 4.4.1.17). Catalysed by cytochrome c heme-lyase: Cchl (111249038).
* Heme => Heme O. Heme + H2O + trans,trans-Farnesyl diphosphate <=> Heme O + Diphosphate (R07411, EC 2.5.1.141). Catalysed by heme o synthase: 111255630.
* Heme O => Heme A. Heme O + H2O + 2 Acceptor <=> Heme A + 2 Reduced acceptor (R07412, EC 1.17.99.9). Catalysed by heme a synthase: 111243168.
